Organism: Massariosphaeria phaeospora. Proteins placed by automatic annotation (unreviewed entries).

Other members. Genes: BDV95DRAFT_484367 (A0A7C8IBT6), BDV95DRAFT_569598 (A0A7C8IEU1), BDV95DRAFT_585840 (A0A7C8M197), BDV95DRAFT_582731 (A0A7C8M3K1)

Pathway: oxidative phosphorylation (energy metabolism) in Massariosphaeria phaeospora.
